Organism: Paraburkholderia pallida. Proteins placed by automatic annotation (unreviewed entries).

Sub-pathway: (S)-dihydroorotate from bicarbonate
Step 1 of 3: carbamoyl-phosphate synthase (glutamine-hydrolyzing) (EC 6.3.5.5); glutaminase (EC 3.5.1.2). Genes: carA (E1956_08105, A0A4P7CMW9)
  hydrogencarbonate + L-glutamine + 2 ATP + H2O = carbamoyl phosphate + L-glutamate + 2 ADP + phosphate + 2 H(+) [RHEA:18633]
  L-glutamine + H2O = L-glutamate + NH4(+) [RHEA:15889]
Step 1 of 3: carbamoyl-phosphate synthase (glutamine-hydrolyzing) (EC 6.3.5.5); carbamoyl-phosphate synthase (ammonia) (EC 6.3.4.16). Genes: carB (E1956_08110, A0A4P7CS64)
  hydrogencarbonate + L-glutamine + 2 ATP + H2O = carbamoyl phosphate + L-glutamate + 2 ADP + phosphate + 2 H(+) [RHEA:18633]
  hydrogencarbonate + NH4(+) + 2 ATP = carbamoyl phosphate + 2 ADP + phosphate + 2 H(+) [RHEA:18029]
Step 2 of 3: aspartate carbamoyltransferase (EC 2.1.3.2). Genes: E1956_23835 (A0A4P7CXE7), pyrB (E1956_15145, A0A4V1AZ83)
  carbamoyl phosphate + L-aspartate = N-carbamoyl-L-aspartate + phosphate + H(+) [RHEA:20013]
Step 3 of 3: dihydroorotase (EC 3.5.2.3). Genes: pyrC (E1956_00695, A0A4P7CJI7)
  (S)-dihydroorotate + H2O = N-carbamoyl-L-aspartate + H(+) [RHEA:24296]

Sub-pathway: orotate from (S)-dihydroorotate (quinone route)
Step 1 of 1: dihydroorotate dehydrogenase (quinone) (EC 1.3.5.2). Genes: pyrD (E1956_09550, A0A4P7CU48)
  (S)-dihydroorotate + a quinone = orotate + a quinol [RHEA:30187]

Sub-pathway: UMP from orotate
Step 1 of 2: orotate phosphoribosyltransferase (EC 2.4.2.10). Genes: pyrE (E1956_04015, A0A4P7CR11)
  orotidine 5'-phosphate + diphosphate = orotate + 5-phospho-alpha-D-ribose 1-diphosphate [RHEA:10380]
Step 2 of 2: orotidine-5'-phosphate decarboxylase (EC 4.1.1.23). Genes: pyrF (E1956_00900, A0A4P7CJM1)
  orotidine 5'-phosphate + H(+) = UMP + CO2 [RHEA:11596]

Pathway: UMP biosynthesis via de novo pathway (pyrimidine metabolism) in Paraburkholderia pallida.
